Vesicle trafficking > endocytic trafficking > ESCRT-mediated sorting > ESCRT-I complex > component *(VPS28)
Solanum tuberosum, MapMan bin assignment (Mercator4 v7, UniTato)

Identifier: 22.3.1.1.2
Parent bin: Vesicle trafficking > endocytic trafficking > ESCRT-mediated sorting > ESCRT-I complex

Genes assigned to this bin (3):
- Soltu.DM.02G019870
- Soltu.DM.03G002860
- Soltu.DM.10G000380
